# Lysine biosynthesis - Pyrococcus yayanosii
KEGG pathway pya00300
Organism: Pyrococcus yayanosii (Prokaryotes > Archaea > Methanobacteriota > Pyrococcus)
Projected from a reference pathway through KEGG orthologs, so not all of it need apply to this organism.
Class: Metabolism > Amino acid metabolism

[Reactions]
  2-Oxoadipate <=> L-2-Aminoadipate. L-2-Aminoadipate + 2-Oxoglutarate <=> 2-Oxoadipate + L-Glutamate (R01939, EC 2.6.1.39). Catalysed by 2-aminoadipate transaminase: PYCH_16620.
  N-Succinyl-LL-2,6-diaminoheptanedioate => LL-2,6-Diaminoheptanedioate. N-Succinyl-LL-2,6-diaminoheptanedioate + H2O <=> Succinate + LL-2,6-Diaminoheptanedioate (R02734, EC 3.5.1.18). Catalysed by succinyl-diaminopimelate desuccinylase: PYCH_16900.
  L-Homoserine <=> L-Aspartate 4-semialdehyde. L-Homoserine + NAD+ <=> L-Aspartate 4-semialdehyde + NADH + H+ (R01773, EC 1.1.1.3). Catalysed by homoserine dehydrogenase: PYCH_02670.
  L-Homoserine <=> L-Aspartate 4-semialdehyde. L-Homoserine + NADP+ <=> L-Aspartate 4-semialdehyde + NADPH + H+ (R01775, EC 1.1.1.3). Catalysed by homoserine dehydrogenase: PYCH_02670.

[Compounds on the reference map, across all species]
Acetyl-CoA; 2-Oxoglutarate; L-Lysine; L-Aspartate; L-Homoserine; 2-Oxoadipate; L-Aspartate 4-semialdehyde; N6-(L-1,3-Dicarboxypropyl)-L-lysine; LL-2,6-Diaminoheptanedioate; meso-2,6-Diaminoheptanedioate; L-2-Aminoadipate; (R)-2-Hydroxybutane-1,2,4-tricarboxylate; 4-Phospho-L-aspartate; L-2-Amino-6-oxoheptanedioate; 2,3,4,5-Tetrahydrodipicolinate; (Z)-But-1-ene-1,2,4-tricarboxylate; L-2-Aminoadipate 6-semialdehyde; N6-Acetyl-LL-2,6-diaminoheptanedioate; N-Succinyl-LL-2,6-diaminoheptanedioate; N-Succinyl-2-L-amino-6-oxoheptanedioate; UDP-N-acetylmuramoyl-L-alanyl-gamma-D-glutamyl-meso-2,6-diaminopimelate; UDP-N-acetylmuramoyl-L-alanyl-D-glutamyl-6-carboxy-L-lysyl-D-alanyl-D-alanine; alpha-Aminoadipoyl-S-acyl enzyme; N-Acetyl-L-2-amino-6-oxopimelate; L-2-Aminoadipate adenylate; Homoisocitrate; L-Pyrrolysine; LysW-gamma-L-alpha-aminoadipate; LysW-gamma-L-alpha-aminoadipyl 6-phosphate; LysW-gamma-L-alpha-aminoadipate 6-semialdehyde; LysW-gamma-L-lysine; (2S,4S)-4-Hydroxy-2,3,4,5-tetrahydrodipicolinate; (2R,3R)-3-Methylornithine; (2R,3R)-3-Methylornithinyl-N6-lysine; (2R,3R)-3-Methylglutamyl-5-semialdehyde-N6-lysine

[Related pathways]
  Glycolysis / Gluconeogenesis; Citrate cycle (TCA cycle); Alanine, aspartate and glutamate metabolism; Glycine, serine and threonine metabolism; Pyruvate metabolism
